MapMan bin: Protein modification > glycosylation > O-linked glycosylation > serine/threonine O-linked glycosylation > O-fucosyltransferase (OFT1)
Species: Cenchrus purpureus
Database: MapMan bin assignment (PLAZA 5.0)
Identifier: 18.1.2.2.3
Parent bin: Protein modification > glycosylation > O-linked glycosylation > serine/threonine O-linked glycosylation

Genes assigned to this bin (2):
- GWHGAORA015478
- GWHGAORA058486
